Organism: Mus musculus (translated from human by orthology)

Regulation collected from pathway and interaction resources:
Prkcq (Protein kinase C theta type) acts on [this gene product] [HPRD, IntAct, Lit-BM-17, PhosphoPoint, SPIKE; PMID 10636891, 17145710]
Prkd2 (Serine/threonine-protein kinase D2) acts on [this gene product] [HINT, PhosphoPoint, SPIKE; PMID 32707033, 15231748]
Myc (Myc proto-oncogene protein) activates [this gene product] [SPIKE; PMID 17093053]
Prkcz (Protein kinase C zeta type) acts on [this gene product] [HPRD, PhosphoPoint; PMID 10636891]
Foxp3 (Forkhead box protein P3) regulates transcription of [this gene product] [HTRIdb; PMID 20554955]
Binding partners, no direction known: Adamtsl4 [HPRD, SPIKE; PMID 16189514]; Bola1 [HINT, HuRI, IntAct; PMID 33961781, 25416956, 29892012, 32296183]; Bola2 [HINT, HuRI; PMID 27519415, 33961781]; Ca9 [HINT, HuRI, IntAct; PMID 26871637, 32296183]; Ciapin1 [DIP, HINT, HPRD, HuRI, IntAct, SPIKE; PMID 26302480, 27519415, 33961781, 16189514, 21516116, 25416956, 29892012, 31515488, 32296183]; Efemp2 [HPRD, SPIKE; PMID 16189514, 16713569]; Fra10ac1 [HPRD, SPIKE; PMID 16169070]; [this gene product] [DIP, HINT, HPRD, IntAct; PMID 26302480, 10636891, 27519415, 25416956]; Grn [HINT, IntAct; PMID 25910212, 21516116, 25416956, 29892012, 31515488]; Hexd [HPRD, SPIKE; PMID 16169070, 17145710]; Krtap10-10 [HuRI, IntAct; PMID 25416956, 32296183]; Krtap10-20 [HuRI, IntAct; PMID 25416956, 32296183]; Krtap10-21 [HuRI, IntAct; PMID 25416956, 32296183]; Krtap10-22 [HuRI, IntAct; PMID 25416956, 32296183]; Krtap10-23 [HuRI, IntAct; PMID 25416956, 32296183]; Krtap10-24 [HuRI, IntAct; PMID 25416956, 32296183]; Krtap10-25 [HuRI, IntAct; PMID 25416956, 32296183]; Krtap10-26 [HuRI, IntAct; PMID 25416956, 32296183]; Krtap10-27 [HuRI, IntAct; PMID 25416956, 32296183]; Krtap10-28 [HuRI, IntAct; PMID 25416956, 32296183]; Krtap10-29 [HuRI, IntAct; PMID 25416956, 32296183]; Krtap10-30 [HuRI, IntAct; PMID 25416956, 32296183]; Krtap10-31 [HuRI, IntAct; PMID 25416956, 32296183]; Krtap10-32 [HuRI, IntAct; PMID 25416956, 32296183]; Krtap10-33 [HuRI, IntAct; PMID 25416956, 32296183]; Krtap10-34 [HuRI, IntAct; PMID 25416956, 32296183]; Krtap10-4 [HuRI, IntAct; PMID 25416956, 32296183]; Krtap4-2 [HPRD, HuRI, IntAct, SPIKE; PMID 16189514, 25416956, 32296183, 16713569]; Krtap4-24 [HPRD, HuRI, IntAct, SPIKE; PMID 16189514, 25416956, 32296183, 16713569]; Krtap4-25 [HPRD, HuRI, IntAct, SPIKE; PMID 16189514, 25416956, 32296183, 16713569]
Binding partners, no direction known: Krtap4-7 [HPRD, HuRI, IntAct, SPIKE; PMID 16189514, 25416956, 32296183, 16713569]; Krtap5-20 [HuRI, IntAct; PMID 25416956, 32296183]; Krtap5-21 [HuRI, IntAct; PMID 25416956, 32296183]; Krtap5-24 [HuRI, IntAct; PMID 25416956, 32296183]; Krtap5-25 [HuRI, IntAct; PMID 25416956, 32296183]; Krtap5-4 [HuRI, IntAct; PMID 25416956, 32296183]; Krtap5-5 [HuRI, IntAct; PMID 25416956, 32296183]; Krtap9-1 [HuRI, IntAct; PMID 25416956, 32296183]; Krtap9-20 [HuRI, IntAct; PMID 25416956, 32296183]; Krtap9-21 [HuRI, IntAct; PMID 25416956, 32296183]; Krtap9-22 [HuRI, IntAct; PMID 25416956, 32296183]; Mapkbp1 [HuRI, IntAct; PMID 25416956, 32296183]; Moxd1 [HuRI, IntAct; PMID 25416956, 29892012, 32296183]; Plscr1 [HPRD, IntAct, SPIKE; PMID 16189514, 25416956, 16713569]; Trim36 [HuRI, IntAct; PMID 25416956, 32296183]

Target: Glrx3
Identifier: Q9CQM9
Protein name: Glutaredoxin-3